Styrene degradation - Halalkaliarchaeum desulfuricum
KEGG pathway hdf00643
Organism: Halalkaliarchaeum desulfuricum (Prokaryotes > Archaea > Methanobacteriota > Halalkaliarchaeum)
Genes are placed on KEGG's reference pathway by orthology. The organism may not use every step.
Class: Metabolism > Xenobiotics biodegradation and metabolism

Reactions:
* Acrylic acid => Propenoyl-CoA. Acetyl-CoA + Acrylic acid <=> Acetate + Propenoyl-CoA (R05509, EC 2.8.3.12). Catalysed by glutaconate CoA-transferase, subunit A: scoA (AArcSl_3187); glutaconate CoA-transferase, subunit B: scoB (AArcSl_3188).
